RNA biosynthesis > transcriptional regulation > NF-Y transcription factor complex > component NF-YB
Physcomitrium patens, MapMan bin assignment (PLAZA 5.0)

Identifier: 15.5.49.2
Parent bin: RNA biosynthesis > transcriptional regulation > NF-Y transcription factor complex

Genes assigned to this bin (5):
- LOC112279242 (uncharacterized LOC112279242)
- LOC112286845 (nuclear transcription factor Y subunit B-3)
- LOC112290068 (nuclear transcription factor Y subunit B-3)
- LOC112292489 (nuclear transcription factor Y subunit B-3)
- LOC112294317 (nuclear transcription factor Y subunit B-1)
